ADP-L-glycero-beta-D-manno-heptose biosynthesis in Thermoflexibacter ruber

Class: Nucleotide-sugar biosynthesis. Proteins placed by automatic annotation (unreviewed entries).

Sub-pathway: ADP-L-glycero-beta-D-manno-heptose from D-glycero-beta-D-manno-heptose 7-phosphate
Step 1 of 4: D-glycero-beta-D-manno-heptose-7-phosphate kinase (EC 2.7.1.167); D-glycero-beta-D-manno-heptose 1-phosphate adenylyltransferase (EC 2.7.7.70). Genes: hldE (SAMN04488541_10036, A0A1I2BGD2)
  D-glycero-beta-D-manno-heptose 7-phosphate + ATP = D-glycero-beta-D-manno-heptose 1,7-bisphosphate + ADP + H(+) [RHEA:27473]
  D-glycero-beta-D-manno-heptose 1-phosphate + ATP + H(+) = ADP-D-glycero-beta-D-manno-heptose + diphosphate [RHEA:27465]
Step 4 of 4: ADP-glyceromanno-heptose 6-epimerase (EC 5.1.3.20). Genes: hldD (SAMN04488541_102159, A0A1I2H1A2)
  ADP-D-glycero-beta-D-manno-heptose = ADP-L-glycero-beta-D-manno-heptose [RHEA:17577]
